# Phosphonate and phosphinate metabolism - Dendrobium catenatum
KEGG pathway dct00440
Organism: Dendrobium catenatum (Eukaryotes > Plants > Monocots > Orchid family)
Projected from a reference pathway through KEGG orthologs, so not all of it need apply to this organism.
Class: Metabolism > Metabolism of other amino acids

[Reactions]
  2-Aminoethylphosphonate => CMP-2-aminoethylphosphonate. CTP + 2-Aminoethylphosphonate <=> Diphosphate + CMP-2-aminoethylphosphonate (R04247, EC 2.7.7.14). Catalysed by ethanolamine-phosphate cytidylyltransferase: 110104017, 110092864.
  CMP-2-aminoethylphosphonate => Diacylglyceryl-2-aminoethylphosphonate. CMP-2-aminoethylphosphonate + 1,2-Diacyl-sn-glycerol <=> CMP + Diacylglyceryl-2-aminoethylphosphonate (R04920, EC 2.7.8.1). Catalysed by ethanolaminephosphotransferase: 110114629.
  N-Trimethyl-2-aminoethylphosphonate => CMP-N-trimethyl-2-aminoethylphosphonate. CTP + N-Trimethyl-2-aminoethylphosphonate <=> Diphosphate + CMP-N-trimethyl-2-aminoethylphosphonate (R02590, EC 2.7.7.15). Catalysed by choline-phosphate cytidylyltransferase: 110100875, 110116184, 110116260, 110108260.
